Organism: Ptilorrhoa leucosticta. Proteins placed by automatic annotation (unreviewed entries).

Sub-pathway: 5-aminolevulinate from glycine
Step 1 of 1: 5-aminolevulinate synthase (EC 2.3.1.37). Genes: Alas1 (PTILEU_R01439, A0A7K8MFJ8)
  succinyl-CoA + glycine + H(+) = 5-aminolevulinate + CO2 + CoA [RHEA:12921]

Sub-pathway: coproporphyrinogen-III from 5-aminolevulinate
Step 1 of 4: porphobilinogen synthase (EC 4.2.1.24). Genes: Alad (PTILEU_R12479, A0A7K8MPW6)
  2 5-aminolevulinate = porphobilinogen + 2 H2O + H(+) [RHEA:24064]
Step 2 of 4: hydroxymethylbilane synthase (EC 2.5.1.61). Genes: Hmbs (PTILEU_R04631, A0A7K8MCX4)
  4 porphobilinogen + H2O = hydroxymethylbilane + 4 NH4(+) [RHEA:13185]
Step 3 of 4: uroporphyrinogen-III synthase (EC 4.2.1.75). Genes: Uros (PTILEU_R08137, A0A7K8M9H3)
  hydroxymethylbilane = uroporphyrinogen III + H2O [RHEA:18965]

Sub-pathway: protoporphyrinogen-IX from coproporphyrinogen-III (O2 route)
Step 1 of 1: coproporphyrinogen oxidase (EC 1.3.3.3). Genes: Cpox (PTILEU_R08185, A0A7K8M944)
  coproporphyrinogen III + O2 + 2 H(+) = protoporphyrinogen IX + 2 CO2 + 2 H2O [RHEA:18257]

Pathway: protoporphyrin-IX biosynthesis (porphyrin-containing compound metabolism) in Ptilorrhoa leucosticta.
